Nitrate reduction (assimilation) in Pseudideonella sakaiensis

Class: Nitrogen metabolism. Proteins placed by automatic annotation (unreviewed entries).

Other members. Genes: ISF6_2608 (A0A0K8P2C3)
